Propanoate metabolism - Streptococcus parauberis
KEGG pathway stk00640
Organism: Streptococcus parauberis (Prokaryotes > Bacteria > Bacilli > Streptococcus)
Derived from the reference map by orthology, which does not show that the pathway is active here.
Class: Metabolism > Carbohydrate metabolism

[Reactions]
* 2-Methylcitrate => (Z)-But-2-ene-1,2,3-tricarboxylate. 2-Methylcitrate <=> (Z)-But-2-ene-1,2,3-tricarboxylate + H2O (R04424, EC 4.2.1.79). Catalysed by 2-methylcitrate dehydratase: STP_0102.
* Propanoyl phosphate <=> Propanoyl-CoA. Propanoyl-CoA + Orthophosphate <=> Propanoyl phosphate + CoA (R00921, EC 2.3.1.8). Catalysed by phosphate acetyltransferase: STP_0667.
* 2-Oxobutanoate <=> Propanoyl-CoA. 2-Oxobutanoate + CoA <=> Propanoyl-CoA + Formate (R06987, EC 2.3.1.54). Catalysed by formate C-acetyltransferase: pfl (STP_0136).
* Enzyme N6-(dihydrolipoyl)lysine => Enzyme N6-(lipoyl)lysine. Enzyme N6-(dihydrolipoyl)lysine + NAD+ <=> Enzyme N6-(lipoyl)lysine + NADH + H+ (R07618, EC 1.8.1.4). Catalysed by dihydrolipoyl dehydrogenase: STP_0765, acoL (STP_0951).
* Propanoate <=> Propanoyl-CoA. Acetyl-CoA + Propanoate <=> Acetate + Propanoyl-CoA (R00928, EC 2.8.3.1). Catalysed by propionate CoA-transferase: STP_1826.
* Propanoate <=> Propanoyl phosphate. ATP + Propanoate <=> ADP + Propanoyl phosphate (R01353, EC 2.7.2.1). Catalysed by acetate kinase: ackA (STP_1582).
* Propanoate => Acrylic acid. Propanoate + NAD+ <=> Acrylic acid + NADH + H+ (R13136, EC 1.3.1.125). Catalysed by acrylate reductase: STP_1198.
* Acetyl-CoA => Malonyl-CoA. ATP + Acetyl-CoA + HCO3- <=> ADP + Orthophosphate + Malonyl-CoA (R00742, EC 6.4.1.2). Catalysed by acetyl-CoA carboxylase, biotin carboxylase subunit: STP_0212; acetyl-CoA carboxylase carboxyl transferase subunit alpha: accA (STP_0214); acetyl-CoA carboxylase carboxyl transferase subunit beta: accD (STP_0213); acetyl-CoA carboxylase biotin carboxyl carrier protein: fabE (STP_0210).
* 2-Hydroxybutanoic acid <=> 2-Oxobutanoate. 2-Hydroxybutanoic acid + NAD+ <=> 2-Oxobutanoate + NADH + H+ (R01000, EC 1.1.1.27). Catalysed by L-lactate dehydrogenase: ldh (STP_0692).
* (S)-Lactate <=> Lactoyl-CoA. Lactoyl-CoA + Propanoate <=> (S)-Lactate + Propanoyl-CoA (R01449, EC 2.8.3.1). Catalysed by propionate CoA-transferase: STP_1826.

[Compounds on the reference map, across all species]
Acetyl-CoA; Oxaloacetate; Succinate; Thiamin diphosphate; Malonyl-CoA; Succinyl-CoA; beta-Alanine; Propanoyl-CoA; 2-Oxobutanoate; Glycerone phosphate; Propanoate; (S)-Lactate; 3-Oxopropanoate; (S)-Lactaldehyde; Propanal; Acrylic acid; Methylglyoxal; Propane-1,2-diol; (S)-Methylmalonyl-CoA; Propynoate; Lactoyl-CoA; Propenoyl-CoA; 3-Hydroxypropanoate; (R)-Methylmalonyl-CoA; Methylmalonate; 2-Methylcitrate; beta-Alanyl-CoA; Propanoyl phosphate; (Z)-But-2-ene-1,2,3-tricarboxylate; (2S,3R)-3-Hydroxybutane-1,2,3-tricarboxylate; Hydroxyacetone; 3-Hydroxypropionyl-CoA; Propane-1-ol; Propionyladenylate; 2-Hydroxybutanoic acid; 3-Oxopropionyl-CoA; (S)-Methylmalonate semialdehyde; Enzyme N6-(lipoyl)lysine; Enzyme N6-(dihydrolipoyl)lysine; 2-(alpha-Hydroxypropyl)thiamine diphosphate; Enzyme N6-(S-propyldihydrolipoyl)lysine; 2-Methyl-trans-aconitate

[Related pathways]
* Glycolysis / Gluconeogenesis; Citrate cycle (TCA cycle); Glycine, serine and threonine metabolism; Cysteine and methionine metabolism; Valine, leucine and isoleucine degradation; Pyruvate metabolism; C5-Branched dibasic acid metabolism; Pantothenate and CoA biosynthesis
